DTTP biosynthesis in Tautonia sociabilis

Class: Pyrimidine metabolism. Proteins placed by automatic annotation (unreviewed entries).

Member: thymidylate synthase (EC 2.1.1.45). Genes: thyA (TsocGM_10330, A0A432MK21)
  dUMP + (6R)-5,10-methylene-5,6,7,8-tetrahydrofolate = 7,8-dihydrofolate + dTMP [RHEA:12104]
